# Lysine biosynthesis - Moraxella catarrhalis 25239
KEGG pathway mcat00300
Organism: Moraxella catarrhalis 25239 (Prokaryotes > Bacteria > other Gammaproteobacteria > Moraxella)
Derived from the reference map by orthology, which does not show that the pathway is active here.
Class: Metabolism > Amino acid metabolism

Lysine biosynthesis, succinyl-DAP pathway, aspartate => lysine (module M00016, partly present):
(1) L-Aspartate => 4-Phospho-L-aspartate. ATP + L-Aspartate <=> ADP + 4-Phospho-L-aspartate (R00480, EC 2.7.2.4). Catalysed by aspartate kinase: lysC (MC25239_00583).
(2) 4-Phospho-L-aspartate => L-Aspartate 4-semialdehyde. L-Aspartate 4-semialdehyde + Orthophosphate + NADP+ <=> 4-Phospho-L-aspartate + NADPH + H+ (R02291, EC 1.2.1.11). Catalysed by aspartate-semialdehyde dehydrogenase: asd (MC25239_01205).
(3) L-Aspartate 4-semialdehyde => (2S,4S)-4-Hydroxy-2,3,4,5-tetrahydrodipicolinate. L-Aspartate 4-semialdehyde + Pyruvate <=> (2S,4S)-4-Hydroxy-2,3,4,5-tetrahydrodipicolinate + H2O (R10147, EC 4.3.3.7). Catalysed by 4-hydroxy-tetrahydrodipicolinate synthase: dapA (MC25239_00262).
(4) (2S,4S)-4-Hydroxy-2,3,4,5-tetrahydrodipicolinate => 2,3,4,5-Tetrahydrodipicolinate. 2,3,4,5-Tetrahydrodipicolinate + NAD+ + H2O <=> (2S,4S)-4-Hydroxy-2,3,4,5-tetrahydrodipicolinate + NADH + H+ (R04198, EC 1.17.1.8). Catalysed by 4-hydroxy-tetrahydrodipicolinate reductase: dapB (MC25239_00092). Alternatively: 2,3,4,5-Tetrahydrodipicolinate + NADP+ + H2O <=> (2S,4S)-4-Hydroxy-2,3,4,5-tetrahydrodipicolinate + NADPH + H+ (R04199, EC 1.17.1.8). Catalysed by 4-hydroxy-tetrahydrodipicolinate reductase: dapB.
(5) 2,3,4,5-Tetrahydrodipicolinate => N-Succinyl-2-L-amino-6-oxoheptanedioate. Succinyl-CoA + 2,3,4,5-Tetrahydrodipicolinate + H2O <=> CoA + N-Succinyl-2-L-amino-6-oxoheptanedioate (R04365, EC 2.3.1.117). Catalysed by 2,3,4,5-tetrahydropyridine-2,6-dicarboxylate N-succinyltransferase: dapD (MC25239_00343).
(6) N-Succinyl-2-L-amino-6-oxoheptanedioate <=> N-Succinyl-LL-2,6-diaminoheptanedioate. Reaction R04475. No gene is listed for this step.
(7) N-Succinyl-LL-2,6-diaminoheptanedioate => LL-2,6-Diaminoheptanedioate. N-Succinyl-LL-2,6-diaminoheptanedioate + H2O <=> Succinate + LL-2,6-Diaminoheptanedioate (R02734, EC 3.5.1.18). Catalysed by succinyl-diaminopimelate desuccinylase: dapE (MC25239_00317).
(8) LL-2,6-Diaminoheptanedioate <=> meso-2,6-Diaminoheptanedioate (R02735, EC 5.1.1.7). Catalysed by diaminopimelate epimerase: dapF (MC25239_01441).
(9) meso-2,6-Diaminoheptanedioate => L-Lysine. meso-2,6-Diaminoheptanedioate <=> L-Lysine + CO2 (R00451, EC 4.1.1.20). Catalysed by diaminopimelate decarboxylase: lysA (MC25239_01440).

Further reactions:
* meso-2,6-Diaminoheptanedioate => UDP-N-acetylmuramoyl-L-alanyl-gamma-D-glutamyl-meso-2,6-diaminopimelate. ATP + UDP-N-acetylmuramoyl-L-alanyl-D-glutamate + meso-2,6-Diaminoheptanedioate <=> ADP + Orthophosphate + UDP-N-acetylmuramoyl-L-alanyl-gamma-D-glutamyl-meso-2,6-diaminopimelate (R02788, EC 6.3.2.13). Catalysed by UDP-N-acetylmuramoyl-L-alanyl-D-glutamate--2,6-diaminopimelate ligase: murE (MC25239_01689).
* UDP-N-acetylmuramoyl-L-alanyl-gamma-D-glutamyl-meso-2,6-diaminopimelate => UDP-N-acetylmuramoyl-L-alanyl-D-glutamyl-6-carboxy-L-lysyl-D-alanyl-D-alanine. ATP + UDP-N-acetylmuramoyl-L-alanyl-gamma-D-glutamyl-meso-2,6-diaminopimelate + D-Alanyl-D-alanine <=> ADP + Orthophosphate + UDP-N-acetylmuramoyl-L-alanyl-D-glutamyl-6-carboxy-L-lysyl-D-alanyl-D-alanine (R04617, EC 6.3.2.10). Catalysed by UDP-N-acetylmuramoyl-tripeptide--D-alanyl-D-alanine ligase: murF (MC25239_01688).
* L-Homoserine <=> L-Aspartate 4-semialdehyde. L-Homoserine + NAD+ <=> L-Aspartate 4-semialdehyde + NADH + H+ (R01773, EC 1.1.1.3). Catalysed by homoserine dehydrogenase: hom (MC25239_00502).
* L-Homoserine <=> L-Aspartate 4-semialdehyde. L-Homoserine + NADP+ <=> L-Aspartate 4-semialdehyde + NADPH + H+ (R01775, EC 1.1.1.3). Catalysed by homoserine dehydrogenase: hom.
